Taurine and hypotaurine metabolism - Streptomyces huangiella
KEGG pathway shug00430
Organism: Streptomyces huangiella (Prokaryotes > Bacteria > Actinomycetota > Streptomyces)
Genes are placed on KEGG's reference pathway by orthology. The organism may not use every step.
Only part of this genome's gene assignments is listed here.
Class: Metabolism > Metabolism of other amino acids

Reactions
  Acetyl-CoA <=> Acetyl phosphate. Acetyl-CoA + Orthophosphate <=> CoA + Acetyl phosphate (R00230, EC 2.3.1.8). Catalysed by phosphate acetyltransferase: pta (ABVG11_12225).

Modules complete in this genome
  Phosphate acetyltransferase-acetate kinase pathway, acetyl-CoA => acetate (M00579)
